Metabolic network rhea_FLAPJ of Flavobacterium psychrophilum (strain ATCC 49511 / DSM 21280 / CIP 103535 / JIP02/86): one group of reactions.

- CTP synthase (glutamine hydrolyzing): L-glutamine + H2O <=> NH4(+) + L-glutamate [generic compartment 1]. Genes: FP1899
- pantoate--beta-alanine ligase (AMP-forming): diphosphate + AMP + H(+) + (R)-pantothenate <=> ATP + beta-alanine + (R)-pantoate [generic compartment 1]. Genes: FP0108
- UDP-N-acetylmuramate--L-alanine ligase: L-alanine + UDP-N-acetyl-alpha-D-muramate + ATP <=> ADP + H(+) + UDP-N-acetyl-alpha-D-muramoyl-L-alanine + phosphate [generic compartment 1]. Genes: FP2056
- phosphoribosylglycinamide formyltransferase 2: N(2)-formyl-N(1)-(5-phospho-beta-D-ribosyl)glycinamide + ADP + H(+) + phosphate <=> N(1)-(5-phospho-beta-D-ribosyl)glycinamide + ATP + formate [generic compartment 1]. Genes: FP0411
- GMP synthase (glutamine-hydrolyzing): GMP + diphosphate + AMP + 2 H(+) + L-glutamate <=> XMP + ATP + L-glutamine + H2O [generic compartment 1]. Genes: FP1894
- CTP synthase (glutamine hydrolyzing): UTP + ATP + NH4(+) <=> CTP + ADP + 2 H(+) + phosphate [generic compartment 1]. Genes: FP1899
- D-alanine--D-alanine ligase: 2 D-alanine + ATP <=> ADP + D-alanyl-D-alanine + H(+) + phosphate [generic compartment 1]. Genes: FP0653
- CTP synthase (glutamine hydrolyzing): UTP + ATP + L-glutamine + H2O <=> CTP + ADP + 2 H(+) + L-glutamate + phosphate [generic compartment 1]. Genes: FP1899
- phosphoribosylaminoimidazolesuccinocarboxamide synthase: (2S)-2-[5-amino-1-(5-phospho-beta-D-ribosyl)imidazole-4-carboxamido]succinate + ADP + 2 H(+) + phosphate <=> L-aspartate + ATP + 5-amino-1-(5-phospho-D-ribosyl)imidazole-4-carboxylate [generic compartment 1]. Genes: FP1079
- adenylosuccinate synthase: IMP + GTP + L-aspartate + 2 H(+) <=> GDP + N6-(1,2-Dicarboxyethyl)-AMP + phosphate [generic compartment 1]. Genes: FP1902

Group: Ligases: forming carbon-nitrogen bonds (EC 6.3)
